Bile acid biosynthesis in Callithrix jacchus

Class: Lipid metabolism. Proteins placed by automatic annotation (unreviewed entries).

Member: cholesterol 7alpha-monooxygenase (EC 1.14.14.23). Genes: CYP7A1 (F7HJP5), CYP (A0A7G0XPF2)
  cholesterol + reduced [NADPH--hemoprotein reductase] + O2 = 7alpha-hydroxycholesterol + oxidized [NADPH--hemoprotein reductase] + H2O + H(+) [RHEA:21812]
